Degradation of flavonoids - Anoxybacillus flavithermus
KEGG pathway afl00946
Organism: Anoxybacillus flavithermus (Prokaryotes > Bacteria > Bacilli > Anoxybacillus)
The steps and any description are KEGG's general ones. This genome's genes are matched to them by orthology.
Class: Metabolism > Biosynthesis of other secondary metabolites

Reactions
Daidzin => Daidzein. Daidzin + H2O <=> Daidzein + beta-D-Glucose (R13051, EC 3.2.1.21). Catalysed by beta-glucosidase: Aflv_2360.
Genistin => Genistein. Genistin + H2O <=> Genistein + beta-D-Glucose (R13052, EC 3.2.1.21). Catalysed by beta-glucosidase: Aflv_2360.
Isoquercitrin => Quercetin. Isoquercitrin + H2O <=> Quercetin + beta-D-Glucose (R13065, EC 3.2.1.21). Catalysed by beta-glucosidase: Aflv_2360.
Naringenin 7-O-beta-D-glucoside => Naringenin. Naringenin 7-O-beta-D-glucoside + H2O <=> Naringenin + beta-D-Glucose (R13081, EC 3.2.1.21). Catalysed by beta-glucosidase: Aflv_2360.
